Pathway: Sesquiterpenoid and triterpenoid biosynthesis - Kaustia mangrovi
KEGG pathway kmn00909
Organism: Kaustia mangrovi (Prokaryotes > Bacteria > Alphaproteobacteria > Kaustia)
The steps and any description are KEGG's general ones. This genome's genes are matched to them by orthology.
Class: Metabolism > Metabolism of terpenoids and polyketides

[Reactions]
- Squalene <=> Diploptene (R07322, EC 5.4.99.17). Catalysed by squalene-hopene/tetraprenyl-beta-curcumene cyclase: shc (HW532_17945).
- Squalene => Diplopterol. Squalene + H2O <=> Diplopterol (R07323, EC 4.2.1.129). Catalysed by squalene-hopene/tetraprenyl-beta-curcumene cyclase: shc.
